Protein sumoylation in Nothoprocta perdicaria

Class: Protein modification. Proteins placed by automatic annotation (unreviewed entries).

Other members. Genes: PIAS2 (A0A8C6YWX1), ENSNPEG00000004057.1 (A0A8C6YXL8), PIAS1 (A0A8C6ZBY1), ENSNPEG00000013739.1 (A0A8C7A0D7)
